Organism: Haloechinothrix alba. Proteins placed by automatic annotation (unreviewed entries).

Member: coproporphyrinogen III oxidase (coproporphyrin-forming) (EC 1.3.3.15). Genes: SAMN06265360_108145 (A0A238X0V1)
  coproporphyrinogen III + 3 O2 = coproporphyrin III + 3 H2O2 [RHEA:43436]
Member: coproporphyrin ferrochelatase (EC 4.99.1.9). Genes: cpfC (SAMN06265360_109169, A0A238X7V6)
  Fe-coproporphyrin III + 2 H(+) = coproporphyrin III + Fe(2+) [RHEA:49572]

Pathway: protoheme biosynthesis (porphyrin-containing compound metabolism) in Haloechinothrix alba.
